Target: Evx2
Organism: Rattus norvegicus (translated from human by orthology)
Identifier: D4ACC8

Regulation collected from pathway and interaction resources:
Ezh2 induces transcription of Evx2 [IntAct; PMID 25417162]